23S rRNA modification in Acidisarcina polymorpha SBC82

Genome GCF_003330725.1 (Acidobacteriota); 5 of 12 orthologous groups present.

- RlmH, 23S rRNA pseudoU1915 N3-methylase RlmH (COG1576; EC 2.1.1.177): ACPOL_RS10560 (WP_114207038.1, 150 aa)
- RlmK, 23S rRNA G2069 N7-methylase RlmK or C1962 C5-methylase RlmI (COG1092; EC 2.1.1.264): ACPOL_RS05870 (WP_114206235.1, 465 aa)
- RlmN, 23S rRNA A2503 and tRNA A37 adenine C2-methylase RlmN (COG0820; EC 2.1.1.192): ACPOL_RS25020 (WP_236657010.1, 410 aa)
- RluA, 23S rRNA- or tRNA-specific pseudouridine synthase RluA (COG0564; EC 5.4.99.28;EC 5.4.99.29): ACPOL_RS10245 (WP_236657372.1, 352 aa)
- YhaM, 23S rRNA maturation 3'-5' exoribonuclease YhaM (COG3481): ACPOL_RS10000 (WP_114206937.1, 329 aa)
Not found in this genome: RlmE (COG0293), RlmF (COG3129), RlmJ (COG2961), RlmL (COG0116), RlmM (COG2933), RlhA (COG0826), MrnC (COG1939)
